A KEGG organism pathway
Organism: Pseudomonas batumici (Prokaryotes > Bacteria > other Gammaproteobacteria > Pseudomonas)
Genes are placed on KEGG's reference pathway by orthology. The organism may not use every step.
Only part of this genome's gene assignments is listed here.

Reactions
3-Hydroxyanthranilate => Cinnavalininate. 2 3-Hydroxyanthranilate + 4 Oxygen <=> Cinnavalininate + 2 Superoxide + 2 Hydrogen peroxide + 2 H+ (R02670, EC 1.11.1.6). Catalysed by catalase: NUH87_08110, NUH87_20630, katB (NUH87_21405).
Indole-3-acetaldehyde => Indole-3-acetate. Indole-3-acetaldehyde + NAD+ + H2O <=> Indole-3-acetate + NADH + H+ (R02678, EC 1.2.1.3). Catalysed by aldehyde dehydrogenase (NAD+): NUH87_02690.
2-Oxoadipate => Glutaryl-CoA. 2-Oxoadipate + CoA + NAD+ <=> Glutaryl-CoA + CO2 + NADH + H+ (R01933, EC 1.2.1.-). Catalysed by dihydrolipoyl dehydrogenase: lpdA (NUH87_17330), lpdA (NUH87_24880), lpdA (NUH87_28140); 2-oxoglutarate dehydrogenase E2 component (dihydrolipoamide succinyltransferase): odhB (NUH87_24875).
Crotonoyl-CoA => (S)-3-Hydroxybutanoyl-CoA. (S)-3-Hydroxybutanoyl-CoA <=> Crotonoyl-CoA + H2O (R03026, EC 4.2.1.17). Catalysed by 3-hydroxyacyl-CoA dehydrogenase / enoyl-CoA hydratase / 3-hydroxybutyryl-CoA epimerase / enoyl-CoA isomerase: fadB (NUH87_08555).
(S)-3-Hydroxybutanoyl-CoA => Acetoacetyl-CoA. (S)-3-Hydroxybutanoyl-CoA + NAD+ <=> Acetoacetyl-CoA + NADH + H+ (R01975, EC 1.1.1.35). Catalysed by 3-hydroxyacyl-CoA dehydrogenase / enoyl-CoA hydratase / 3-hydroxybutyryl-CoA epimerase / enoyl-CoA isomerase: fadB.
Acetoacetyl-CoA => Acetyl-CoA. 2 Acetyl-CoA <=> CoA + Acetoacetyl-CoA (R00238, EC 2.3.1.9). Catalysed by acetyl-CoA C-acetyltransferase: NUH87_30335.
5-Hydroxyindoleacetaldehyde => 5-Hydroxyindoleacetate. 5-Hydroxyindoleacetaldehyde + NAD+ + H2O <=> 5-Hydroxyindoleacetate + H+ + NADH (R04903, EC 1.2.1.3). Catalysed by aldehyde dehydrogenase (NAD+): NUH87_02690.

Name of this pathway: Tryptophan metabolism - Pseudomonas batumici
KEGG pathway pbam00380
Class: Metabolism > Amino acid metabolism
